Wybutosine-tRNA(Phe) biosynthesis in Pichia membranifaciens

Class: tRNA modification. Proteins placed by automatic annotation (unreviewed entries).

Member: tRNA(Phe) [7-(3-amino-3-carboxypropyl)wyosine(37)-O]-methyltransferase (EC 2.1.1.290); tRNA(Phe) {7-[3-amino-3-(methoxycarbonyl)propyl]wyosine(37)-N}-methoxycarbonyltransferase (EC 2.3.1.231). Genes: PMKS-000267 (A0A1Q2YBD1)
  7-[(3S)-3-amino-3-carboxypropyl]wyosine(37) in tRNA(Phe) + S-adenosyl-L-methionine = 7-[(3S)-(3-amino-3-methoxycarbonyl)propyl]wyosine(37) in tRNA(Phe) + S-adenosyl-L-homocysteine [RHEA:36903]
  7-[(3S)-(3-amino-3-methoxycarbonyl)propyl]wyosine(37) in tRNA(Phe) + S-adenosyl-L-methionine + CO2 = wybutosine(37) in tRNA(Phe) + S-adenosyl-L-homocysteine + 2 H(+) [RHEA:37119]
